Photosynthesis > photophosphorylation > photosystem II > PS-II complex > reaction center complex > component D1/PsbA
Salvia bowleyana, MapMan bin assignment (PLAZA 5.0)

Identifier: 1.1.1.2.1.1
Parent bin: Photosynthesis > photophosphorylation > photosystem II > PS-II complex > reaction center complex

Genes assigned to this bin (1):
- SalBow1G0415
